DTTP biosynthesis in Xylophilus ampelinus

Class: Pyrimidine metabolism. Proteins placed by automatic annotation (unreviewed entries).

Member: thymidylate synthase (EC 2.1.1.45). Genes: thyA (DFQ15_10394, A0A318SJD5)
  dUMP + (6R)-5,10-methylene-5,6,7,8-tetrahydrofolate = 7,8-dihydrofolate + dTMP [RHEA:12104]
